Pathway: Valine, leucine and isoleucine degradation - Methanolobus zinderi
KEGG pathway mzi00280
Organism: Methanolobus zinderi (Prokaryotes > Archaea > Methanobacteriota > Methanolobus)
Genes are placed on KEGG's reference pathway by orthology. The organism may not use every step.
Class: Metabolism > Amino acid metabolism

Reactions
  L-Leucine <=> 4-Methyl-2-oxopentanoate. L-Leucine + 2-Oxoglutarate <=> 4-Methyl-2-oxopentanoate + L-Glutamate (R01090, EC 2.6.1.42). Catalysed by branched-chain amino acid aminotransferase: ilvE (HWN40_00195).
  4-Methyl-2-oxopentanoate => 3-Methylbutanoyl-CoA. 4-Methyl-2-oxopentanoate + CoA + 2 Oxidized ferredoxin <=> 3-Methylbutanoyl-CoA + CO2 + 2 Reduced ferredoxin + H+ (R08566, EC 1.2.7.7). Catalysed by 2-oxoisovalerate ferredoxin oxidoreductase alpha subunit: HWN40_07265; 2-oxoisovalerate ferredoxin oxidoreductase beta subunit: HWN40_07260; 2-oxoisovalerate ferredoxin oxidoreductase delta subunit: HWN40_07270.
  Acetyl-CoA <=> Acetoacetyl-CoA. 2 Acetyl-CoA <=> CoA + Acetoacetyl-CoA (R00238, EC 2.3.1.9). Catalysed by acetyl-CoA C-acetyltransferase: HWN40_00690.
  Acetyl-CoA + Acetoacetyl-CoA => (S)-3-Hydroxy-3-methylglutaryl-CoA. (S)-3-Hydroxy-3-methylglutaryl-CoA + CoA <=> Acetyl-CoA + H2O + Acetoacetyl-CoA (R01978, EC 2.3.3.10). Catalysed by hydroxymethylglutaryl-CoA synthase: HWN40_00685.
  (S)-Methylmalonate semialdehyde => Methylmalonate. (S)-Methylmalonate semialdehyde + NAD+ + H2O <=> Methylmalonate + NADH + H+ (R03869, EC 1.2.1.3). Catalysed by aldehyde dehydrogenase (NAD+): HWN40_05365.
  L-Valine <=> 3-Methyl-2-oxobutanoic acid. L-Valine + 2-Oxoglutarate <=> 3-Methyl-2-oxobutanoic acid + L-Glutamate (R01214, EC 2.6.1.42). Catalysed by branched-chain amino acid aminotransferase: ilvE.
  3-Methyl-2-oxobutanoic acid => 2-Methylpropanoyl-CoA. 3-Methyl-2-oxobutanoic acid + CoA + 2 Oxidized ferredoxin <=> 2-Methylpropanoyl-CoA + CO2 + 2 Reduced ferredoxin + H+ (R07160, EC 1.2.7.7). Catalysed by 2-oxoisovalerate ferredoxin oxidoreductase alpha subunit: HWN40_07265; 2-oxoisovalerate ferredoxin oxidoreductase beta subunit: HWN40_07260; 2-oxoisovalerate ferredoxin oxidoreductase delta subunit: HWN40_07270.
  (S)-3-Methyl-2-oxopentanoic acid => (S)-2-Methylbutanoyl-CoA. (S)-3-Methyl-2-oxopentanoic acid + CoA + 2 Oxidized ferredoxin <=> (S)-2-Methylbutanoyl-CoA + CO2 + 2 Reduced ferredoxin + H+ (R08567, EC 1.2.7.7). Catalysed by 2-oxoisovalerate ferredoxin oxidoreductase alpha subunit: HWN40_07265; 2-oxoisovalerate ferredoxin oxidoreductase beta subunit: HWN40_07260; 2-oxoisovalerate ferredoxin oxidoreductase delta subunit: HWN40_07270.
  L-Isoleucine <=> (S)-3-Methyl-2-oxopentanoic acid. L-Isoleucine + 2-Oxoglutarate <=> (S)-3-Methyl-2-oxopentanoic acid + L-Glutamate (R02199, EC 2.6.1.42). Catalysed by branched-chain amino acid aminotransferase: ilvE.

Compounds on the reference map, across all species
Acetyl-CoA; Thiamin diphosphate; Succinyl-CoA; Propanoyl-CoA; L-Leucine; 3-Methyl-2-oxobutanoic acid; Acetoacetate; L-Valine; 4-Methyl-2-oxopentanoate; Acetoacetyl-CoA; 2-Methyl-3-oxopropanoate; (S)-3-Hydroxy-3-methylglutaryl-CoA; L-Isoleucine; 2-Methylpropanoyl-CoA; (S)-3-Methyl-2-oxopentanoic acid; (S)-Methylmalonyl-CoA; (R)-3-Amino-2-methylpropanoate; (R)-Methylmalonyl-CoA; Methylmalonate; 3-Methylbutanoyl-CoA; 3-Methylcrotonyl-CoA; 3-Methylglutaconyl-CoA; L-3-Aminoisobutanoate; 2-Methylacetoacetyl-CoA; 2-Methylbut-2-enoyl-CoA; 2-Methylprop-2-enoyl-CoA; (2S,3S)-3-Hydroxy-2-methylbutanoyl-CoA; Branched chain fatty acid; 3-Hydroxyisovaleryl-CoA; (S)-3-Hydroxyisobutyryl-CoA; (S)-3-Hydroxyisobutyrate; (S)-Methylmalonate semialdehyde; Enzyme N6-(lipoyl)lysine; Enzyme N6-(dihydrolipoyl)lysine; 3-Methyl-1-hydroxybutyl-ThPP; [Dihydrolipoyllysine-residue (2-methylpropanoyl)transferase] S-(3-methylbutanoyl)dihydrolipoyllysine; 2-Methyl-1-hydroxypropyl-ThPP; [Dihydrolipoyllysine-residue (2-methylpropanoyl)transferase] S-(2-methylpropanoyl)dihydrolipoyllysine; 2-Methyl-1-hydroxybutyl-ThPP; [Dihydrolipoyllysine-residue (2-methylpropanoyl)transferase] S-(2-methylbutanoyl)dihydrolipoyllysine; (S)-2-Methylbutanoyl-CoA; 3-Hydroxyisovalerate

Related pathways
  Citrate cycle (TCA cycle); Pyrimidine metabolism; Valine, leucine and isoleucine biosynthesis; Propanoate metabolism; Terpenoid backbone biosynthesis
